# Monobactam biosynthesis - Flavobacterium pallidum
KEGG pathway fpal00261
Organism: Flavobacterium pallidum (Prokaryotes > Bacteria > Bacteroidota > Flavobacterium)
Derived from the reference map by orthology, which does not show that the pathway is active here.
Class: Metabolism > Biosynthesis of other secondary metabolites

Monobactams are beta-lactam antibiotics containing a monocyclic beta-lactam nucleus, which is structurally different from penicillin and cephalosporin core structures with another fused ring. This diagram shows biosynthesis of nocardicin A, a naturally occurring monobactam, via the pentapeptide formed by condensation of L-4-hydroxyphenylglycine (L-pHPG), L-arginine and L-serine. Other naturally occurring monobactams are also shown but the biosynthetic pathway is not yet fully characterized. Sulfazecin and other 3-aminomonobactamic acid derivatives are derived from serine or threonine, and tabtoxinine-beta-lactam is a phytotoxin. Aztreonam, a synthetic monobactam originally isolated as SQ 26,180 from Chromobacterium violaceum, is the first clinically used monobactam.

## Reactions
L-Aspartate => 4-Phospho-L-aspartate. ATP + L-Aspartate <=> ADP + 4-Phospho-L-aspartate (R00480, EC 2.7.2.4). Catalysed by aspartate kinase: HYN49_02755; bifunctional aspartokinase / homoserine dehydrogenase 1: HYN49_09290.
Pyruvate + L-Aspartate 4-semialdehyde => (2S,4S)-4-Hydroxy-2,3,4,5-tetrahydrodipicolinate. L-Aspartate 4-semialdehyde + Pyruvate <=> (2S,4S)-4-Hydroxy-2,3,4,5-tetrahydrodipicolinate + H2O (R10147, EC 4.3.3.7). Catalysed by 4-hydroxy-tetrahydrodipicolinate synthase: HYN49_14235.
(2S,4S)-4-Hydroxy-2,3,4,5-tetrahydrodipicolinate => 2,3,4,5-Tetrahydrodipicolinate. 2,3,4,5-Tetrahydrodipicolinate + NAD+ + H2O <=> (2S,4S)-4-Hydroxy-2,3,4,5-tetrahydrodipicolinate + NADH + H+ (R04198, EC 1.17.1.8). Catalysed by 4-hydroxy-tetrahydrodipicolinate reductase: dapB (HYN49_08015).
(2S,4S)-4-Hydroxy-2,3,4,5-tetrahydrodipicolinate => 2,3,4,5-Tetrahydrodipicolinate. 2,3,4,5-Tetrahydrodipicolinate + NADP+ + H2O <=> (2S,4S)-4-Hydroxy-2,3,4,5-tetrahydrodipicolinate + NADPH + H+ (R04199, EC 1.17.1.8). Catalysed by 4-hydroxy-tetrahydrodipicolinate reductase: dapB.

## Other genes on the map
HYN49_04150: aspartate-semialdehyde dehydrogenase [K00133; EC 1.2.1.11]
